Target: Tgfbr3
Organism: Mus musculus (translated from human by orthology)
Evidence: text mining, prediction, high-throughput screens or automatic expansion of pathway diagrams; not curated as such by hand
Identifier: A0A0R4J097

Text-mined or predicted regulation:
1. Ar (Androgen receptor) regulates transcription of Tgfbr3 [HTRIdb, ReMap, DoRothEA confidence D; PMID 20610535]
2. Transcription factors without a cited paper, each regulates transcription of Tgfbr3: Atf3, Atf7, Batf, Cdx2, Cebpb, Cebpg, Creb1, Creb3, Crem, Esr2, Fosl1, Fosl2, Foxa2, Foxk2, Gm28047, Hinfp, Hmbox1, Ikzf1, Jun, Junb, Jund, Maf, Mafb, Maff, Mafg, Mafk, Mef2a, Myb, Nfkb1, Nfkb2, Nfya, Nr2f2, Nr2f6, Nr3c1, Pax8, Pbx2, Pdx1, Pgr, Pknox1, Prdm1, Rela, Relb, Runx2, Runx3, Setdb1, Sox6, Sp1, Spib, Stat5a, Tal1, Tbp, Tbx21, Tcf4, Tead4, Tfap4, Tp73, Vdr, Yy1, Zeb2, Zfp384, Zfp644, Zhx1, Znf24, Znf318, Znf750 [ReMap, DoRothEA confidence D]; Cebpa, Fos, Foxa1, Gata2, Hnf4a [PAZAR, ReMap, DoRothEA confidence B]; Ctcf, E2f1, E2f4, Egr1, Esr1, Ets1, Runx1, Stat1, Tfap2c [PAZAR, DoRothEA confidence D]; Foxo1, Nfic, Stat5b [ARACNe-GTEx, ReMap, DoRothEA confidence C]; Meis2 [ARACNe-GTEx, HOCOMOCO, ReMap, DoRothEA confidence B]; Mitf [ARACNe-GTEx, PAZAR, DoRothEA confidence D]; Tcf7, Tcf7l2 [JASPAR, ReMap, DoRothEA confidence C]